Organism: Pseudomonas baltica. Proteins placed by automatic annotation (unreviewed entries).

Member: ethanolamine ammonia-lyase (EC 4.3.1.7). Genes: eutC (H7993_03390, A0A7X1G2W2), eutB (H7993_03395, A0A7X1G393)
  ethanolamine = acetaldehyde + NH4(+) [RHEA:15313]

Pathway: ethanolamine degradation (amine and polyamine degradation) in Pseudomonas baltica.
